Pathway: Acarbose and validamycin biosynthesis - Utexia brackfieldae
KEGG pathway ubr00525
Organism: Utexia brackfieldae (Prokaryotes > Bacteria > other Gammaproteobacteria > Utexia)
Derived from the reference map by orthology, which does not show that the pathway is active here.
Only part of this genome's gene assignments is listed here.
Class: Metabolism > Biosynthesis of other secondary metabolites

Reactions
- D-Glucose 1-phosphate => dTDP-glucose. dTTP + D-Glucose 1-phosphate <=> Diphosphate + dTDP-glucose (R02328, EC 2.7.7.24). Catalysed by glucose-1-phosphate thymidylyltransferase: rfbA (RHO15_01440).
- dTDP-glucose => dTDP-4-oxo-6-deoxy-D-glucose. dTDP-glucose <=> dTDP-4-oxo-6-deoxy-D-glucose + H2O (R06513, EC 4.2.1.46). Catalysed by dTDP-glucose 4,6-dehydratase: rfbB (RHO15_01435).
